L-threonine biosynthesis in Kribbella qitaiheensis

Class: Amino-acid biosynthesis. Proteins placed by automatic annotation (unreviewed entries).

Sub-pathway: L-threonine from L-aspartate
Step 1 of 5: aspartate kinase (EC 2.7.2.4). Genes: F1D05_22795 (A0A7G6X1V5)
  L-aspartate + ATP = 4-phospho-L-aspartate + ADP [RHEA:23776]
Step 2 of 5: aspartate-semialdehyde dehydrogenase (EC 1.2.1.11). Genes: asd (F1D05_22800, A0A7G6X1V6), asd (F1D05_31935, A0A7G6X625)
  L-aspartate 4-semialdehyde + phosphate + NADP(+) = 4-phospho-L-aspartate + NADPH + H(+) [RHEA:24284]
Step 3 of 5: homoserine dehydrogenase (EC 1.1.1.3). Genes: F1D05_07675 (A0A7G6WUZ4)
  L-homoserine + NAD(+) = L-aspartate 4-semialdehyde + NADH + H(+) [RHEA:15757]
  L-homoserine + NADP(+) = L-aspartate 4-semialdehyde + NADPH + H(+) [RHEA:15761]
Step 4 of 5: homoserine kinase (EC 2.7.1.39). Genes: thrB (F1D05_07665, A0A7G6WUZ2)
  L-homoserine + ATP = O-phospho-L-homoserine + ADP + H(+) [RHEA:13985]
Step 5 of 5: threonine synthase (EC 4.2.3.1). Genes: F1D05_07670 (A0A7G6WUZ3)
  O-phospho-L-homoserine + H2O = L-threonine + phosphate [RHEA:10840]
